Regulon: Zpz_sc00097.1.g00820.1.sm.mkhc targets (part 9 of 14)
Species: Zoysia pacifica
Database: PlantRegMap

Genes with the motif in their promoter, continued:
Zpz_sc02152.1.g00010.1.am.mk, Zpz_sc00312.1.g00380.1.am.mk, Zpz_sc00658.1.g00180.1.sm.mk, Zpz_sc00726.1.g00170.1.am.mk, Zpz_sc00034.1.g00650.1.sm.mkhc, Zpz_sc00790.1.g00020.1.am.mkhc, Zpz_sc04737.1.g00010.1.sm.mk, Zpz_sc00003.1.g01100.1.am.mkhc, Zpz_sc00315.1.g00370.1.sm.mkhc, Zpz_sc05026.1.g00050.1.sm.mk, Zpz_sc02090.1.g00030.1.sm.mkhc, Zpz_sc00596.1.g00340.1.am.mkhc, Zpz_sc01247.1.g00140.1.sm.mkhc, Zpz_sc00945.1.g00160.1.sm.mkhc, Zpz_sc00707.1.g00250.1.am.mk, Zpz_sc00475.1.g00140.1.am.mk, Zpz_sc02438.1.g00010.1.sm.mk, Zpz_sc00931.1.g00210.1.am.mk, Zpz_sc02088.1.g00070.1.sm.mk, Zpz_sc00798.1.g00240.1.sm.mk, Zpz_sc00662.1.g00050.1.am.mk, Zpz_sc00278.1.g00340.1.am.mk, Zpz_sc02170.1.g00010.1.am.mk, Zpz_sc01291.1.g00160.1.am.mkhc, Zpz_sc02430.1.g00020.1.sm.mkhc,
Zpz_sc01834.1.g00080.1.am.mk, Zpz_sc00142.1.g00510.1.sm.mk, Zpz_sc00356.1.g00340.1.am.mk, Zpz_sc02454.1.g00070.1.sm.mk, Zpz_sc01375.1.g00120.1.am.mk, Zpz_sc01587.1.g00030.1.sm.mkhc, Zpz_sc00050.1.g00350.1.sm.mk, Zpz_sc01463.1.g00170.1.sm.mkhc, Zpz_sc05890.1.g00020.1.sm.mk, Zpz_sc00793.1.g00170.1.sm.mkhc, Zpz_sc00208.1.g00250.1.sm.mkhc, Zpz_sc00689.1.g00100.1.sm.mk, Zpz_sc00228.1.g00090.1.am.mk, Zpz_sc03810.1.g00020.1.sm.mkhc, Zpz_sc00330.1.g00220.1.am.mk, Zpz_sc01124.1.g00080.1.sm.mkhc, Zpz_sc00002.1.g01130.1.sm.mk, Zpz_sc01389.1.g00100.1.sm.mk, Zpz_sc01681.1.g00080.1.am.mk, Zpz_sc00041.1.g00440.1.sm.mkhc, Zpz_sc00076.1.g00040.1.am.mk, Zpz_sc02742.1.g00040.1.am.mk, Zpz_sc01516.1.g00090.1.sm.mkhc, Zpz_sc01372.1.g00170.1.am.mkhc, Zpz_sc00412.1.g00410.1.sm.mkhc,
Zpz_sc01153.1.g00060.1.sm.mk, Zpz_sc00060.1.g00370.1.sm.mkhc, Zpz_sc00330.1.g00150.1.am.mk, Zpz_sc03667.1.g00040.1.sm.mkhc, Zpz_sc00765.1.g00070.1.am.mk, Zpz_sc03700.1.g00030.1.am.mk, Zpz_sc05299.1.g00050.1.sm.mkhc, Zpz_sc00220.1.g00050.1.sm.mkhc, Zpz_sc00150.1.g00370.1.sm.mkhc, Zpz_sc00219.1.g00110.1.am.mk, Zpz_sc02655.1.g00070.1.sm.mkhc, Zpz_sc00035.1.g00820.1.sm.mkhc, Zpz_sc02147.1.g00070.1.sm.mkhc, Zpz_sc00476.1.g00320.1.sm.mkhc, Zpz_sc00031.1.g00790.1.sm.mkhc, Zpz_sc00521.1.g00090.1.sm.mk, Zpz_sc04638.1.g00010.1.sm.mkhc, Zpz_sc00274.1.g00470.1.am.mk, Zpz_sc00194.1.g00260.1.sm.mk, Zpz_sc01722.1.g00040.1.sm.mkhc, Zpz_sc00142.1.g00270.1.am.mk, Zpz_sc00167.1.g00290.1.sm.mkhc, Zpz_sc02093.1.g00110.1.am.mk, Zpz_sc00712.1.g00010.1.am.mk, Zpz_sc00358.1.g00320.1.sm.mk,
Zpz_sc00216.1.g00150.1.am.mk, Zpz_sc00251.1.g00260.1.sm.mkhc, Zpz_sc04861.1.g00020.1.am.mkhc, Zpz_sc04868.1.g00010.1.sm.mk, Zpz_sc00609.1.g00180.1.sm.mkhc, Zpz_sc00316.1.g00130.1.sm.mk, Zpz_sc00371.1.g00340.1.am.mkhc, Zpz_sc00315.1.g00190.1.sm.mk, Zpz_sc06354.1.g00020.1.sm.mk, Zpz_sc04246.1.g00040.1.sm.mkhc, Zpz_sc00110.1.g00310.1.am.mk, Zpz_sc01106.1.g00150.1.am.mk, Zpz_sc00234.1.g00440.1.sm.mk, Zpz_sc00418.1.g00260.1.sm.mkhc, Zpz_sc04842.1.g00020.1.am.mk, Zpz_sc03033.1.g00020.1.sm.mk, Zpz_sc00604.1.g00170.1.am.mk, Zpz_sc00032.1.g00790.1.am.mkhc, Zpz_sc03710.1.g00030.1.sm.mkhc, Zpz_sc04170.1.g00030.1.am.mk, Zpz_sc00039.1.g00840.1.sm.mk, Zpz_sc00942.1.g00130.1.am.mk, Zpz_sc00713.1.g00130.1.am.mk, Zpz_sc00869.1.g00110.1.sm.mk, Zpz_sc02633.1.g00130.1.am.mk,
Zpz_sc01086.1.g00040.1.sm.mkhc, Zpz_sc03882.1.g00010.1.sm.mk, Zpz_sc00147.1.g00230.1.am.mk, Zpz_sc04772.1.g00030.1.am.mk, Zpz_sc00635.1.g00200.1.sm.mkhc, Zpz_sc00089.1.g00070.1.es.mkhc, Zpz_sc01162.1.g00060.1.sm.mkhc, Zpz_sc01766.1.g00030.1.am.mk, Zpz_sc00256.1.g00010.1.am.mk, Zpz_sc01540.1.g00050.1.am.mk, Zpz_sc00045.1.g00630.1.am.mk, Zpz_sc03503.1.g00030.1.am.mk, Zpz_sc02808.1.g00040.1.sm.mkhc, Zpz_sc01226.1.g00090.1.am.mkhc, Zpz_sc00784.1.g00050.1.sm.mkhc, Zpz_sc02465.1.g00080.1.sm.mkhc, Zpz_sc02198.1.g00020.1.sm.mk, Zpz_sc00003.1.g00760.1.am.mkhc, Zpz_sc01196.1.g00270.1.am.mk, Zpz_sc01257.1.g00070.1.am.mk, Zpz_sc02597.1.g00070.1.sm.mk, Zpz_sc00345.1.g00040.1.am.mk, Zpz_sc00180.1.g00020.1.am.mk, Zpz_sc00676.1.g00030.1.sm.mk, Zpz_sc00086.1.g00650.1.sm.mk,
Zpz_sc01398.1.g00080.1.am.mk, Zpz_sc00881.1.g00110.1.am.mk, Zpz_sc00695.1.g00220.1.sm.mkhc, Zpz_sc00007.1.g00920.1.am.mkhc, Zpz_sc04446.1.g00010.1.am.mk, Zpz_sc02088.1.g00020.1.sm.mk, Zpz_sc01062.1.g00040.1.am.mk, Zpz_sc03837.1.g00050.1.am.mk, Zpz_sc01018.1.g00050.1.sm.mk, Zpz_sc00037.1.g00240.1.am.mk, Zpz_sc00127.1.g00170.1.sm.mk, Zpz_sc01547.1.g00170.1.am.mkhc, Zpz_sc00146.1.g00510.1.am.mkhc, Zpz_sc03149.1.g00010.1.sm.mk, Zpz_sc01179.1.g00020.1.am.mk, Zpz_sc00697.1.g00100.1.sm.mk, Zpz_sc00749.1.g00090.1.am.mk, Zpz_sc01282.1.g00020.1.am.mk, Zpz_sc02342.1.g00010.1.sm.mkhc, Zpz_sc02107.1.g00020.1.am.mk, Zpz_sc00304.1.g00240.1.sm.mk, Zpz_sc03703.1.g00030.1.sm.mkhc, Zpz_sc00024.1.g00480.1.am.mkhc, Zpz_sc05668.1.g00010.1.sm.mk, Zpz_sc02688.1.g00060.1.am.mk,
Zpz_sc02523.1.g00040.1.sm.mk, Zpz_sc03867.1.g00040.1.sm.mkhc, Zpz_sc02424.1.g00050.1.sm.mk, Zpz_sc02372.1.g00100.1.sm.mk, Zpz_sc04816.1.g00010.1.sm.mk, Zpz_sc01552.1.g00060.1.sm.mkhc, Zpz_sc01217.1.g00060.1.am.mk, Zpz_sc02040.1.g00090.1.sm.mk, Zpz_sc00002.1.g00220.1.sm.mk, Zpz_sc00770.1.g00110.1.sm.mk, Zpz_sc00584.1.g00060.1.am.mk, Zpz_sc00973.1.g00120.1.sm.mkhc, Zpz_sc01577.1.g00130.1.am.mk, Zpz_sc02181.1.g00110.1.sm.mkhc, Zpz_sc01575.1.g00040.1.am.mk, Zpz_sc10388.1.g00010.1.am.mk, Zpz_sc01266.1.g00030.1.am.mk, Zpz_sc00771.1.g00080.1.am.mk, Zpz_sc02668.1.g00060.1.am.mk, Zpz_sc01651.1.g00010.1.am.mk, Zpz_sc02083.1.g00080.1.sm.mkhc, Zpz_sc01900.1.g00200.1.sm.mk, Zpz_sc01627.1.g00090.1.sm.mkhc, Zpz_sc01495.1.g00010.1.sm.mk, Zpz_sc00213.1.g00120.1.am.mk,
Zpz_sc01930.1.g00170.1.sm.mk, Zpz_sc01126.1.g00120.1.sm.mkhc, Zpz_sc00064.1.g00400.1.am.mkhc, Zpz_sc00252.1.g00110.1.am.mk, Zpz_sc03269.1.g00040.1.am.mk, Zpz_sc00389.1.g00190.1.am.mkhc, Zpz_sc00084.1.g00300.1.sm.mk, Zpz_sc02018.1.g00090.1.sm.mkhc, Zpz_sc01058.1.g00070.1.am.mk, Zpz_sc00706.1.g00060.1.am.mk, Zpz_sc00003.1.g01780.1.sm.mkhc, Zpz_sc03464.1.g00030.1.sm.mkhc, Zpz_sc02344.1.g00060.1.am.mk, Zpz_sc04099.1.g00040.1.sm.mk, Zpz_sc00476.1.g00270.1.am.mk, Zpz_sc09862.1.g00010.1.am.mk, Zpz_sc00719.1.g00120.1.am.mk, Zpz_sc00764.1.g00230.1.sm.mk, Zpz_sc00206.1.g00460.1.sm.mk, Zpz_sc01115.1.g00290.1.sm.mkhc, Zpz_sc00237.1.g00360.1.am.mk, Zpz_sc01489.1.g00160.1.am.mk, Zpz_sc02441.1.g00010.1.am.mk, Zpz_sc02121.1.g00060.1.am.mk, Zpz_sc04720.1.g00010.1.am.mk,
Zpz_sc02083.1.g00090.1.es.mkhc, Zpz_sc01451.1.g00100.1.am.mk, Zpz_sc00050.1.g00370.1.sm.mkhc, Zpz_sc00274.1.g00020.1.am.mk, Zpz_sc00419.1.g00270.1.sm.mk, Zpz_sc01725.1.g00100.1.am.mk, Zpz_sc01967.1.g00060.1.sm.mk, Zpz_sc00040.1.g00350.1.sm.mk, Zpz_sc03228.1.g00080.1.am.mk, Zpz_sc00316.1.g00260.1.am.mk, Zpz_sc00110.1.g00650.1.sm.mk, Zpz_sc04512.1.g00010.1.sm.mkhc, Zpz_sc02682.1.g00040.1.sm.mkhc, Zpz_sc00289.1.g00050.1.sm.mk, Zpz_sc02242.1.g00020.1.sm.mkhc, Zpz_sc00518.1.g00050.1.am.mk, Zpz_sc00887.1.g00070.1.am.mk, Zpz_sc00393.1.g00140.1.am.mkhc, Zpz_sc02980.1.g00030.1.sm.mkhc, Zpz_sc00632.1.g00280.1.sm.mk, Zpz_sc01269.1.g00070.1.am.mk, Zpz_sc00187.1.g00500.1.am.mk, Zpz_sc00774.1.g00160.1.sm.mkhc, Zpz_sc01226.1.g00070.1.sm.mk, Zpz_sc00155.1.g00460.1.sm.mkhc,
Zpz_sc01998.1.g00040.1.am.mk, Zpz_sc03118.1.g00070.1.sm.mk, Zpz_sc00167.1.g00220.1.am.mk, Zpz_sc00286.1.g00360.1.sm.mkhc, Zpz_sc04723.1.g00020.1.sm.mk, Zpz_sc01407.1.g00020.1.am.mk, Zpz_sc00024.1.g00220.1.am.mk, Zpz_sc00139.1.g00080.1.am.mk, Zpz_sc01884.1.g00010.1.am.mk, Zpz_sc01657.1.g00020.1.am.mk, Zpz_sc03525.1.g00070.1.sm.mk, Zpz_sc02173.1.g00120.1.sm.mk, Zpz_sc00311.1.g00080.1.am.mk, Zpz_sc00625.1.g00080.1.am.mk, Zpz_sc00985.1.g00110.1.sm.mkhc, Zpz_sc02720.1.g00010.1.am.mk, Zpz_sc00713.1.g00140.1.am.mk, Zpz_sc00060.1.g00040.1.sm.mkhc, Zpz_sc00951.1.g00100.1.sm.mk, Zpz_sc02206.1.g00100.1.am.mkhc, Zpz_sc00142.1.g00700.1.sm.mk, Zpz_sc01617.1.g00080.1.am.mk, Zpz_sc03818.1.g00040.1.sm.mkhc, Zpz_sc01796.1.g00020.1.sm.mkhc, Zpz_sc00028.1.g00270.1.sm.mk,
Zpz_sc00966.1.g00010.1.sm.mkhc, Zpz_sc00182.1.g00010.1.am.mkhc, Zpz_sc00587.1.g00150.1.am.mkhc, Zpz_sc00001.1.g00670.1.sm.mkhc, Zpz_sc03494.1.g00010.1.am.mk, Zpz_sc00435.1.g00130.1.am.mk, Zpz_sc00142.1.g00290.1.am.mk, Zpz_sc01056.1.g00190.1.sm.mk, Zpz_sc04445.1.g00010.1.am.mk, Zpz_sc00598.1.g00040.1.am.mk, Zpz_sc00833.1.g00120.1.am.mk, Zpz_sc00196.1.g00050.1.sm.mk, Zpz_sc00149.1.g00490.1.sm.mkhc, Zpz_sc00635.1.g00180.1.am.mkhc, Zpz_sc00368.1.g00090.1.sm.mk, Zpz_sc00110.1.g00270.1.sm.mk, Zpz_sc01821.1.g00120.1.sm.mk, Zpz_sc00483.1.g00380.1.am.mkhc, Zpz_sc00338.1.g00360.1.sm.mk, Zpz_sc00646.1.g00040.1.sm.mk, Zpz_sc00606.1.g00140.1.sm.mkhc, Zpz_sc00016.1.g01130.1.sm.mk, Zpz_sc00080.1.g00030.1.am.mk, Zpz_sc00889.1.g00130.1.sm.mk, Zpz_sc00841.1.g00030.1.sm.mk,
Zpz_sc02493.1.g00100.1.am.mk, Zpz_sc04590.1.g00020.1.am.mk, Zpz_sc00386.1.g00070.1.sm.mkhc, Zpz_sc00091.1.g00360.1.sm.mkhc, Zpz_sc03369.1.g00030.1.am.mk, Zpz_sc08713.1.g00020.1.sm.mk, Zpz_sc01959.1.g00010.1.am.mk, Zpz_sc04701.1.g00040.1.am.mk, Zpz_sc00552.1.g00080.1.sm.mkhc, Zpz_sc02468.1.g00040.1.am.mk, Zpz_sc02457.1.g00020.1.am.mk, Zpz_sc02126.1.g00070.1.sm.mkhc, Zpz_sc02872.1.g00030.1.sm.mk, Zpz_sc01092.1.g00040.1.am.mk, Zpz_sc00717.1.g00260.1.es.mkhc, Zpz_sc01230.1.g00150.1.sm.mkhc, Zpz_sc01676.1.g00010.1.sm.mkhc, Zpz_sc04379.1.g00010.1.am.mk, Zpz_sc00521.1.g00260.1.am.mkhc, Zpz_sc02768.1.g00040.1.am.mkhc, Zpz_sc03335.1.g00010.1.am.mk, Zpz_sc00853.1.g00090.1.am.mk, Zpz_sc04749.1.g00020.1.am.mk, Zpz_sc00065.1.g00110.1.sm.mk, Zpz_sc00486.1.g00260.1.sm.mk,
Zpz_sc00547.1.g00020.1.am.mk, Zpz_sc01044.1.g00050.1.am.mk, Zpz_sc01457.1.g00120.1.sm.mk, Zpz_sc00675.1.g00230.1.sm.mkhc, Zpz_sc01311.1.g00080.1.sm.mkhc, Zpz_sc03150.1.g00030.1.am.mk, Zpz_sc01321.1.g00010.1.am.mk, Zpz_sc03889.1.g00010.1.am.mk, Zpz_sc00037.1.g00060.1.sm.mk, Zpz_sc02664.1.g00040.1.am.mkhc, Zpz_sc00077.1.g00540.1.sm.mkhc, Zpz_sc04585.1.g00030.1.am.mk, Zpz_sc01290.1.g00070.1.am.mk, Zpz_sc00124.1.g00590.1.sm.mkhc, Zpz_sc00622.1.g00070.1.sm.mk, Zpz_sc03012.1.g00030.1.am.mk, Zpz_sc03391.1.g00020.1.sm.mk, Zpz_sc00326.1.g00070.1.am.mk, Zpz_sc00227.1.g00430.1.sm.mkhc, Zpz_sc00853.1.g00210.1.es.mkhc, Zpz_sc00001.1.g00040.1.am.mk, Zpz_sc02572.1.g00100.1.sm.mkhc, Zpz_sc00696.1.g00020.1.sm.mkhc, Zpz_sc00876.1.g00020.1.sm.mkhc, Zpz_sc01718.1.g00070.1.sm.mk,
Zpz_sc02563.1.g00100.1.sm.mk, Zpz_sc00661.1.g00130.1.am.mk, Zpz_sc00341.1.g00270.1.am.mk, Zpz_sc00095.1.g00610.1.sm.mk, Zpz_sc00847.1.g00090.1.am.mk, Zpz_sc01443.1.g00060.1.sm.mk, Zpz_sc02299.1.g00050.1.sm.mk, Zpz_sc02155.1.g00160.1.sm.mk, Zpz_sc00530.1.g00210.1.sm.mkhc, Zpz_sc03199.1.g00020.1.sm.mk, Zpz_sc00009.1.g00170.1.am.mk, Zpz_sc01488.1.g00050.1.sm.mk, Zpz_sc02910.1.g00030.1.am.mk, Zpz_sc00175.1.g00170.1.am.mk, Zpz_sc03263.1.g00040.1.sm.mkhc, Zpz_sc02489.1.g00070.1.sm.mk, Zpz_sc00101.1.g00110.1.am.mk, Zpz_sc00522.1.g00380.1.am.mk, Zpz_sc00110.1.g00620.1.sm.mkhc, Zpz_sc00016.1.g00030.1.sm.mkhc, Zpz_sc01066.1.g00190.1.sm.mk, Zpz_sc00020.1.g00040.1.sm.mkhc, Zpz_sc00986.1.g00060.1.am.mk, Zpz_sc00339.1.g00200.1.sm.mk, Zpz_sc01697.1.g00060.1.sm.mk,
Zpz_sc00180.1.g00220.1.am.mkhc, Zpz_sc03969.1.g00020.1.am.mk, Zpz_sc00171.1.g00390.1.am.mk, Zpz_sc00037.1.g00400.1.am.mk, Zpz_sc00760.1.g00040.1.sm.mk, Zpz_sc03488.1.g00070.1.am.mk, Zpz_sc07651.1.g00010.1.am.mk, Zpz_sc02003.1.g00080.1.am.mk, Zpz_sc02075.1.g00150.1.sm.mkhc, Zpz_sc00527.1.g00040.1.sm.mkhc, Zpz_sc00389.1.g00460.1.sm.mkhc, Zpz_sc00565.1.g00380.1.am.mk, Zpz_sc00012.1.g00030.1.sm.mk, Zpz_sc00144.1.g00070.1.am.mk, Zpz_sc00538.1.g00020.1.am.mkhc, Zpz_sc02006.1.g00020.1.sm.mk, Zpz_sc02210.1.g00010.1.sm.mk, Zpz_sc00632.1.g00350.1.am.mkhc, Zpz_sc04532.1.g00020.1.sm.mk, Zpz_sc00378.1.g00060.1.sm.mkhc, Zpz_sc02505.1.g00080.1.am.mk, Zpz_sc00533.1.g00080.1.am.mkhc, Zpz_sc02265.1.g00050.1.am.mk, Zpz_sc01788.1.g00010.1.am.mk, Zpz_sc00579.1.g00220.1.sm.mk,
Zpz_sc02421.1.g00100.1.am.mk, Zpz_sc00475.1.g00220.1.es.mkhc, Zpz_sc01739.1.g00030.1.am.mk, Zpz_sc05089.1.g00010.1.sm.mkhc, Zpz_sc02169.1.g00030.1.am.mk, Zpz_sc00671.1.g00190.1.sm.mk, Zpz_sc00180.1.g00520.1.sm.mk, Zpz_sc00432.1.g00020.1.sm.mk, Zpz_sc01317.1.g00190.1.am.mk, Zpz_sc00590.1.g00060.1.am.mk, Zpz_sc01064.1.g00010.1.sm.mk, Zpz_sc00610.1.g00160.1.am.mk, Zpz_sc01154.1.g00070.1.am.mk, Zpz_sc00297.1.g00050.1.sm.mkhc, Zpz_sc04753.1.g00010.1.am.mk, Zpz_sc02088.1.g00180.1.sm.mk, Zpz_sc04565.1.g00060.1.sm.mkhc, Zpz_sc03161.1.g00040.1.am.mkhc, Zpz_sc02717.1.g00070.1.sm.mk, Zpz_sc00361.1.g00230.1.am.mk, Zpz_sc01662.1.g00250.1.sm.mkhc, Zpz_sc01372.1.g00150.1.sm.mkhc, Zpz_sc00240.1.g00060.1.sm.mk, Zpz_sc00037.1.g00050.1.sm.mkhc, Zpz_sc03000.1.g00050.1.sm.mk,
Zpz_sc00274.1.g00390.1.sm.mkhc, Zpz_sc00121.1.g00190.1.sm.mkhc, Zpz_sc00095.1.g00310.1.sm.mkhc, Zpz_sc02411.1.g00030.1.am.mk, Zpz_sc03030.1.g00100.1.es.mkhc, Zpz_sc00202.1.g00150.1.am.mk, Zpz_sc01012.1.g00170.1.am.mk, Zpz_sc01608.1.g00150.1.am.mk, Zpz_sc00165.1.g00440.1.am.mk, Zpz_sc02277.1.g00090.1.am.mk, Zpz_sc02592.1.g00090.1.am.mkhc, Zpz_sc02662.1.g00010.1.am.mk, Zpz_sc01703.1.g00090.1.sm.mkhc, Zpz_sc01272.1.g00090.1.sm.mkhc, Zpz_sc00034.1.g00840.1.es.mkhc, Zpz_sc01536.1.g00120.1.sm.mkhc, Zpz_sc00877.1.g00070.1.es.mkhc, Zpz_sc00079.1.g00160.1.sm.mkhc, Zpz_sc00976.1.g00010.1.sm.mk, Zpz_sc00579.1.g00400.1.sm.mk, Zpz_sc00240.1.g00010.1.am.mk, Zpz_sc00531.1.g00160.1.am.mk, Zpz_sc02070.1.g00050.1.sm.mkhc, Zpz_sc04376.1.g00010.1.sm.mkhc, Zpz_sc00039.1.g00020.1.am.mk,
Zpz_sc01401.1.g00040.1.sm.mkhc, Zpz_sc00137.1.g00030.1.sm.mk, Zpz_sc03306.1.g00030.1.sm.mk, Zpz_sc01740.1.g00010.1.am.mk, Zpz_sc02302.1.g00090.1.sm.mk, Zpz_sc00113.1.g00520.1.am.mk, Zpz_sc00370.1.g00060.1.sm.mk, Zpz_sc00017.1.g01470.1.am.mk, Zpz_sc03205.1.g00020.1.sm.mkhc, Zpz_sc01731.1.g00060.1.sm.mkhc, Zpz_sc01039.1.g00110.1.sm.mk, Zpz_sc02075.1.g00030.1.am.mk, Zpz_sc00431.1.g00100.1.sm.mk, Zpz_sc02657.1.g00070.1.am.mk, Zpz_sc03574.1.g00010.1.am.mk, Zpz_sc02840.1.g00110.1.am.mk, Zpz_sc02191.1.g00090.1.sm.mk, Zpz_sc01089.1.g00120.1.sm.mk, Zpz_sc01225.1.g00140.1.sm.mkhc, Zpz_sc03199.1.g00120.1.am.mk, Zpz_sc00461.1.g00300.1.sm.mkhc, Zpz_sc02371.1.g00060.1.sm.mk, Zpz_sc01788.1.g00060.1.am.mk, Zpz_sc03404.1.g00070.1.am.mk, Zpz_sc01605.1.g00130.1.am.mk,
Zpz_sc06278.1.g00030.1.sm.mk, Zpz_sc01782.1.g00050.1.sm.mk, Zpz_sc00763.1.g00200.1.sm.mk, Zpz_sc00857.1.g00200.1.am.mk, Zpz_sc02370.1.g00130.1.am.mk, Zpz_sc01114.1.g00070.1.am.mkhc, Zpz_sc00045.1.g00040.1.sm.mkhc, Zpz_sc00318.1.g00250.1.sm.mkhc, Zpz_sc02078.1.g00060.1.sm.mk, Zpz_sc02145.1.g00020.1.am.mk, Zpz_sc01011.1.g00150.1.sm.mkhc, Zpz_sc01482.1.g00200.1.sm.mkhc, Zpz_sc00148.1.g00690.1.am.mk, Zpz_sc02301.1.g00090.1.am.mk, Zpz_sc02627.1.g00130.1.am.mk, Zpz_sc00941.1.g00020.1.sm.mk, Zpz_sc01649.1.g00070.1.am.mk, Zpz_sc02657.1.g00010.1.am.mk, Zpz_sc00284.1.g00290.1.am.mk, Zpz_sc00616.1.g00140.1.am.mk, Zpz_sc01382.1.g00110.1.sm.mk, Zpz_sc01789.1.g00080.1.am.mkhc, Zpz_sc00367.1.g00030.1.am.mk, Zpz_sc01011.1.g00070.1.sm.mkhc, Zpz_sc00623.1.g00150.1.am.mk,
Zpz_sc04215.1.g00010.1.am.mk, Zpz_sc03085.1.g00050.1.sm.mk, Zpz_sc01319.1.g00050.1.am.mk, Zpz_sc00904.1.g00080.1.sm.mkhc, Zpz_sc01421.1.g00050.1.am.mk, Zpz_sc04823.1.g00030.1.am.mk, Zpz_sc04384.1.g00020.1.am.mk, Zpz_sc01485.1.g00090.1.sm.mk, Zpz_sc00857.1.g00310.1.am.mkhc, Zpz_sc00718.1.g00060.1.sm.mkhc, Zpz_sc00644.1.g00320.1.sm.mkhc, Zpz_sc01828.1.g00040.1.sm.mk, Zpz_sc00637.1.g00060.1.am.mk, Zpz_sc01652.1.g00100.1.sm.mk, Zpz_sc00666.1.g00070.1.am.mk, Zpz_sc00522.1.g00030.1.sm.mkhc, Zpz_sc02939.1.g00040.1.sm.mk, Zpz_sc00145.1.g00040.1.sm.mk, Zpz_sc01517.1.g00060.1.sm.mkhc, Zpz_sc00382.1.g00060.1.sm.mk, Zpz_sc06566.1.g00010.1.am.mk, Zpz_sc02332.1.g00040.1.sm.mkhc, Zpz_sc01270.1.g00120.1.am.mkhc, Zpz_sc00011.1.g00300.1.es.mkhc, Zpz_sc00077.1.g00110.1.sm.mkhc,
Zpz_sc00001.1.g00060.1.es.mkhc, Zpz_sc00107.1.g00380.1.sm.mk, Zpz_sc02926.1.g00070.1.sm.mkhc, Zpz_sc01963.1.g00150.1.sm.mkhc, Zpz_sc01402.1.g00110.1.sm.mkhc, Zpz_sc00039.1.g00540.1.sm.mk, Zpz_sc01518.1.g00130.1.sm.mkhc, Zpz_sc00446.1.g00150.1.sm.mk, Zpz_sc00393.1.g00090.1.am.mkhc, Zpz_sc00726.1.g00120.1.sm.mk, Zpz_sc01327.1.g00060.1.sm.mk, Zpz_sc03361.1.g00040.1.am.mk, Zpz_sc00261.1.g00470.1.sm.mkhc, Zpz_sc00869.1.g00010.1.am.mk, Zpz_sc00798.1.g00090.1.sm.mk, Zpz_sc00557.1.g00220.1.am.mk, Zpz_sc00309.1.g00040.1.am.mk, Zpz_sc00528.1.g00100.1.sm.mk, Zpz_sc00136.1.g00170.1.am.mk, Zpz_sc01185.1.g00050.1.sm.mk, Zpz_sc01144.1.g00140.1.sm.mk, Zpz_sc00309.1.g00080.1.sm.mk, Zpz_sc00118.1.g00060.1.am.mk, Zpz_sc00109.1.g00550.1.am.mk, Zpz_sc01229.1.g00210.1.sm.mk,
Zpz_sc00653.1.g00010.1.am.mk, Zpz_sc00309.1.g00440.1.sm.mk, Zpz_sc00074.1.g00160.1.am.mk, Zpz_sc00200.1.g00040.1.sm.mk, Zpz_sc00466.1.g00060.1.sm.mkhc, Zpz_sc03619.1.g00010.1.am.mk, Zpz_sc00133.1.g00050.1.es.mkhc, Zpz_sc00061.1.g00320.1.sm.mkhc, Zpz_sc03230.1.g00040.1.am.mk, Zpz_sc00205.1.g00050.1.am.mk, Zpz_sc00363.1.g00170.1.am.mk, Zpz_sc01112.1.g00080.1.am.mk, Zpz_sc00579.1.g00300.1.am.mk, Zpz_sc02513.1.g00050.1.sm.mk, Zpz_sc02476.1.g00020.1.am.mk, Zpz_sc00524.1.g00090.1.sm.mkhc, Zpz_sc00817.1.g00250.1.sm.mkhc, Zpz_sc01033.1.g00140.1.am.mk, Zpz_sc00713.1.g00160.1.am.mk, Zpz_sc00055.1.g00760.1.am.mk, Zpz_sc00140.1.g00070.1.sm.mkhc, Zpz_sc00815.1.g00090.1.sm.mkhc, Zpz_sc00700.1.g00210.1.am.mk, Zpz_sc03579.1.g00010.1.am.mk, Zpz_sc01970.1.g00100.1.am.mk,
Zpz_sc04246.1.g00030.1.sm.mkhc, Zpz_sc00049.1.g00120.1.am.mk, Zpz_sc03783.1.g00060.1.sm.mk, Zpz_sc04026.1.g00020.1.sm.mk, Zpz_sc00053.1.g00510.1.sm.mk, Zpz_sc02390.1.g00080.1.sm.mk, Zpz_sc00134.1.g00730.1.sm.mkhc, Zpz_sc01635.1.g00050.1.sm.mk, Zpz_sc04946.1.g00030.1.am.mk, Zpz_sc00671.1.g00090.1.am.mk, Zpz_sc00769.1.g00190.1.am.mk, Zpz_sc02259.1.g00050.1.sm.mk, Zpz_sc02864.1.g00080.1.am.mkhc, Zpz_sc00499.1.g00140.1.am.mk, Zpz_sc00787.1.g00220.1.am.mk, Zpz_sc04454.1.g00020.1.sm.mkhc, Zpz_sc00667.1.g00110.1.am.mk, Zpz_sc04483.1.g00020.1.sm.mk, Zpz_sc03587.1.g00010.1.sm.mk, Zpz_sc01624.1.g00160.1.sm.mkhc, Zpz_sc00638.1.g00210.1.am.mkhc, Zpz_sc00241.1.g00160.1.sm.mkhc, Zpz_sc03500.1.g00020.1.sm.mkhc, Zpz_sc02731.1.g00050.1.sm.mkhc, Zpz_sc00644.1.g00270.1.am.mk,
Zpz_sc00422.1.g00310.1.am.mk, Zpz_sc03545.1.g00010.1.sm.mk, Zpz_sc03104.1.g00010.1.sm.mkhc, Zpz_sc03387.1.g00030.1.am.mk, Zpz_sc02405.1.g00030.1.am.mk, Zpz_sc02243.1.g00170.1.am.mk, Zpz_sc01251.1.g00020.1.am.mk, Zpz_sc00083.1.g00440.1.am.mk, Zpz_sc00013.1.g00580.1.am.mk, Zpz_sc05418.1.g00020.1.am.mk, Zpz_sc01762.1.g00010.1.am.mk, Zpz_sc00986.1.g00030.1.am.mkhc, Zpz_sc04021.1.g00030.1.am.mk, Zpz_sc02202.1.g00040.1.sm.mkhc, Zpz_sc00417.1.g00010.1.am.mk, Zpz_sc00322.1.g00360.1.sm.mk, Zpz_sc03942.1.g00040.1.sm.mkhc, Zpz_sc01458.1.g00170.1.sm.mk, Zpz_sc01007.1.g00010.1.am.mk, Zpz_sc03906.1.g00040.1.sm.mkhc, Zpz_sc00561.1.g00110.1.sm.mk, Zpz_sc02964.1.g00020.1.am.mk, Zpz_sc01003.1.g00090.1.sm.mk, Zpz_sc00148.1.g00480.1.sm.mkhc, Zpz_sc01689.1.g00020.1.am.mk,
Zpz_sc00209.1.g00410.1.sm.mk, Zpz_sc00028.1.g00370.1.am.mk, Zpz_sc05023.1.g00030.1.sm.mkhc, Zpz_sc00852.1.g00010.1.am.mk, Zpz_sc00445.1.g00150.1.sm.mkhc, Zpz_sc00896.1.g00080.1.sm.mkhc, Zpz_sc00208.1.g00270.1.sm.mkhc, Zpz_sc00021.1.g00060.1.am.mk, Zpz_sc02241.1.g00050.1.sm.mkhc, Zpz_sc06518.1.g00010.1.am.mk, Zpz_sc00165.1.g00370.1.sm.mk, Zpz_sc00095.1.g00140.1.am.mk, Zpz_sc00115.1.g00320.1.sm.mk, Zpz_sc00311.1.g00170.1.sm.mkhc, Zpz_sc00664.1.g00050.1.am.mk, Zpz_sc00360.1.g00190.1.sm.mk, Zpz_sc02303.1.g00040.1.sm.mk, Zpz_sc00025.1.g00440.1.sm.mk, Zpz_sc00928.1.g00200.1.am.mk, Zpz_sc01325.1.g00050.1.sm.mk, Zpz_sc00361.1.g00110.1.am.mkhc, Zpz_sc00015.1.g00360.1.sm.mk, Zpz_sc00601.1.g00060.1.am.mk, Zpz_sc03053.1.g00030.1.am.mk, Zpz_sc02632.1.g00030.1.sm.mk,
Zpz_sc01518.1.g00050.1.sm.mkhc, Zpz_sc00055.1.g00090.1.am.mk, Zpz_sc01720.1.g00070.1.sm.mkhc, Zpz_sc00950.1.g00010.1.am.mk, Zpz_sc02197.1.g00090.1.am.mkhc, Zpz_sc01483.1.g00020.1.am.mk, Zpz_sc00466.1.g00210.1.am.mk, Zpz_sc01169.1.g00060.1.am.mk, Zpz_sc00709.1.g00210.1.am.mk, Zpz_sc00003.1.g02090.1.sm.mkhc, Zpz_sc00124.1.g00750.1.am.mkhc, Zpz_sc01109.1.g00150.1.am.mk, Zpz_sc01019.1.g00070.1.am.mk, Zpz_sc00007.1.g00780.1.sm.mk, Zpz_sc00098.1.g00170.1.sm.mkhc, Zpz_sc02549.1.g00040.1.am.mk, Zpz_sc01250.1.g00190.1.am.mk, Zpz_sc00995.1.g00050.1.am.mk, Zpz_sc03028.1.g00080.1.am.mkhc, Zpz_sc00414.1.g00220.1.sm.mk, Zpz_sc00016.1.g00870.1.sm.mkhc, Zpz_sc01183.1.g00050.1.am.mk, Zpz_sc02451.1.g00090.1.sm.mkhc, Zpz_sc00202.1.g00040.1.am.mk, Zpz_sc00861.1.g00250.1.am.mk,
Zpz_sc00113.1.g00090.1.am.mk, Zpz_sc02266.1.g00030.1.sm.mkhc, Zpz_sc00370.1.g00010.1.sm.mkhc, Zpz_sc00559.1.g00070.1.am.mk, Zpz_sc00547.1.g00160.1.am.mk, Zpz_sc03278.1.g00070.1.sm.mkhc, Zpz_sc04979.1.g00020.1.am.mk, Zpz_sc03307.1.g00010.1.am.mk, Zpz_sc00366.1.g00240.1.es.mkhc, Zpz_sc01204.1.g00010.1.am.mk, Zpz_sc02307.1.g00100.1.sm.mkhc, Zpz_sc02684.1.g00030.1.am.mk, Zpz_sc02606.1.g00070.1.sm.mkhc, Zpz_sc02553.1.g00040.1.sm.mkhc, Zpz_sc00403.1.g00100.1.sm.mk, Zpz_sc00034.1.g00200.1.am.mk, Zpz_sc03682.1.g00030.1.am.mk, Zpz_sc00038.1.g00050.1.sm.mk, Zpz_sc01397.1.g00060.1.sm.mkhc, Zpz_sc00022.1.g00080.1.am.mk, Zpz_sc01131.1.g00180.1.am.mk, Zpz_sc01661.1.g00050.1.am.mk, Zpz_sc00294.1.g00190.1.sm.mkhc, Zpz_sc03312.1.g00020.1.am.mk, Zpz_sc00403.1.g00440.1.am.mk,
Zpz_sc02688.1.g00080.1.am.mk, Zpz_sc02198.1.g00100.1.am.mk, Zpz_sc01479.1.g00020.1.sm.mk, Zpz_sc03046.1.g00030.1.sm.mkhc, Zpz_sc00148.1.g00100.1.sm.mkhc, Zpz_sc01022.1.g00120.1.sm.mk, Zpz_sc05302.1.g00030.1.am.mk, Zpz_sc02296.1.g00030.1.am.mk, Zpz_sc02228.1.g00050.1.am.mkhc, Zpz_sc02204.1.g00050.1.sm.mkhc, Zpz_sc00217.1.g00090.1.am.mk, Zpz_sc03688.1.g00020.1.am.mk, Zpz_sc02821.1.g00030.1.am.mk, Zpz_sc02241.1.g00040.1.sm.mk, Zpz_sc00844.1.g00140.1.am.mk, Zpz_sc00154.1.g00180.1.am.mk, Zpz_sc00026.1.g01150.1.sm.mkhc, Zpz_sc00263.1.g00290.1.sm.mkhc, Zpz_sc01673.1.g00050.1.am.mk, Zpz_sc01397.1.g00150.1.am.mk, Zpz_sc05105.1.g00010.1.sm.mkhc, Zpz_sc00998.1.g00080.1.am.mk, Zpz_sc01545.1.g00040.1.sm.mkhc, Zpz_sc00588.1.g00200.1.sm.mkhc, Zpz_sc00838.1.g00120.1.am.mk,
Zpz_sc02216.1.g00030.1.am.mk, Zpz_sc00069.1.g00080.1.es.mkhc, Zpz_sc01462.1.g00020.1.sm.mk, Zpz_sc05233.1.g00010.1.sm.mkhc, Zpz_sc02330.1.g00060.1.sm.mkhc, Zpz_sc01491.1.g00130.1.sm.mk, Zpz_sc00313.1.g00210.1.sm.mk, Zpz_sc01966.1.g00120.1.sm.mkhc, Zpz_sc00793.1.g00010.1.am.mk, Zpz_sc00125.1.g00270.1.am.mk, Zpz_sc00632.1.g00070.1.am.mk, Zpz_sc04046.1.g00030.1.am.mk, Zpz_sc03694.1.g00040.1.sm.mkhc, Zpz_sc01085.1.g00050.1.sm.mkhc, Zpz_sc00257.1.g00170.1.sm.mk, Zpz_sc00013.1.g00500.1.am.mk, Zpz_sc00080.1.g00210.1.sm.mkhc, Zpz_sc00011.1.g00160.1.am.mk, Zpz_sc00434.1.g00180.1.am.mk, Zpz_sc01267.1.g00050.1.am.mk, Zpz_sc00716.1.g00150.1.sm.mkhc, Zpz_sc01221.1.g00190.1.am.mk, Zpz_sc00032.1.g00760.1.sm.mkhc, Zpz_sc06757.1.g00010.1.am.mk, Zpz_sc00036.1.g00650.1.sm.mkhc,
Zpz_sc00036.1.g00630.1.sm.mk, Zpz_sc00569.1.g00100.1.sm.mk, Zpz_sc00378.1.g00220.1.am.mk, Zpz_sc00733.1.g00220.1.am.mk, Zpz_sc04014.1.g00030.1.am.mk, Zpz_sc00969.1.g00090.1.am.mk, Zpz_sc00525.1.g00060.1.sm.mk, Zpz_sc00161.1.g00460.1.sm.mkhc, Zpz_sc01129.1.g00090.1.am.mk, Zpz_sc00490.1.g00090.1.sm.mk, Zpz_sc00504.1.g00080.1.am.mk, Zpz_sc05178.1.g00010.1.sm.mk, Zpz_sc02782.1.g00030.1.sm.mkhc, Zpz_sc02636.1.g00030.1.sm.mk, Zpz_sc01400.1.g00060.1.sm.mk, Zpz_sc02021.1.g00020.1.am.mk, Zpz_sc02133.1.g00020.1.am.mk, Zpz_sc00024.1.g00440.1.sm.mkhc, Zpz_sc00311.1.g00210.1.sm.mk, Zpz_sc00017.1.g00270.1.am.mk, Zpz_sc00263.1.g00210.1.am.mk, Zpz_sc00794.1.g00070.1.am.mkhc, Zpz_sc00072.1.g00440.1.sm.mkhc, Zpz_sc02131.1.g00110.1.sm.mkhc, Zpz_sc00688.1.g00160.1.sm.mkhc,
Zpz_sc00077.1.g00140.1.sm.mk, Zpz_sc00223.1.g00330.1.sm.mk, Zpz_sc01058.1.g00090.1.sm.mkhc, Zpz_sc00916.1.g00100.1.sm.mk, Zpz_sc04132.1.g00060.1.am.mk, Zpz_sc00530.1.g00310.1.sm.mkhc, Zpz_sc00544.1.g00140.1.am.mk, Zpz_sc06339.1.g00010.1.am.mk, Zpz_sc00058.1.g00870.1.sm.mkhc, Zpz_sc00982.1.g00150.1.sm.mkhc, Zpz_sc01323.1.g00210.1.sm.mk, Zpz_sc02713.1.g00050.1.am.mk, Zpz_sc01694.1.g00140.1.am.mk, Zpz_sc01046.1.g00120.1.sm.mkhc, Zpz_sc01979.1.g00040.1.am.mk, Zpz_sc02582.1.g00010.1.am.mk, Zpz_sc00717.1.g00100.1.sm.mk, Zpz_sc01056.1.g00180.1.sm.mkhc, Zpz_sc01251.1.g00090.1.am.mk, Zpz_sc00453.1.g00150.1.sm.mkhc, Zpz_sc00281.1.g00130.1.am.mk, Zpz_sc01049.1.g00080.1.am.mk, Zpz_sc00113.1.g00590.1.am.mkhc, Zpz_sc05131.1.g00010.1.sm.mk, Zpz_sc02692.1.g00050.1.sm.mkhc,
Zpz_sc00130.1.g00350.1.am.mk, Zpz_sc00115.1.g00380.1.es.mkhc, Zpz_sc01148.1.g00130.1.sm.mk, Zpz_sc00127.1.g00240.1.sm.mk, Zpz_sc00252.1.g00080.1.sm.mkhc, Zpz_sc00562.1.g00100.1.am.mk, Zpz_sc02117.1.g00050.1.sm.mkhc, Zpz_sc00466.1.g00400.1.sm.mkhc, Zpz_sc00378.1.g00190.1.sm.mkhc, Zpz_sc00578.1.g00120.1.am.mk, Zpz_sc01964.1.g00020.1.am.mk, Zpz_sc02373.1.g00050.1.sm.mkhc, Zpz_sc03525.1.g00080.1.am.mk, Zpz_sc01466.1.g00040.1.sm.mkhc, Zpz_sc00870.1.g00100.1.sm.mkhc, Zpz_sc02801.1.g00060.1.sm.mk, Zpz_sc01755.1.g00070.1.sm.mkhc, Zpz_sc05103.1.g00020.1.am.mk, Zpz_sc00366.1.g00290.1.sm.mk, Zpz_sc00890.1.g00060.1.am.mk, Zpz_sc00448.1.g00320.1.am.mk, Zpz_sc00918.1.g00050.1.am.mkhc, Zpz_sc00313.1.g00120.1.sm.mk, Zpz_sc00121.1.g00530.1.am.mkhc, Zpz_sc00088.1.g00340.1.sm.mkhc,
Zpz_sc01663.1.g00160.1.sm.mk, Zpz_sc00158.1.g00440.1.am.mkhc, Zpz_sc00243.1.g00420.1.sm.mk, Zpz_sc00155.1.g00110.1.sm.mkhc, Zpz_sc03525.1.g00030.1.sm.mkhc, Zpz_sc00541.1.g00030.1.am.mk, Zpz_sc02319.1.g00070.1.am.mk, Zpz_sc03263.1.g00010.1.am.mk, Zpz_sc00360.1.g00240.1.sm.mk, Zpz_sc01236.1.g00050.1.sm.mk, Zpz_sc04986.1.g00030.1.am.mkhc, Zpz_sc02459.1.g00030.1.am.mk, Zpz_sc00921.1.g00040.1.sm.mk, Zpz_sc00001.1.g02990.1.sm.mkhc, Zpz_sc00588.1.g00260.1.sm.mk, Zpz_sc01158.1.g00020.1.am.mk, Zpz_sc11067.1.g00010.1.am.mk, Zpz_sc00309.1.g00090.1.am.mk, Zpz_sc01825.1.g00060.1.sm.mk, Zpz_sc01419.1.g00110.1.sm.mkhc, Zpz_sc02804.1.g00120.1.sm.mk, Zpz_sc00667.1.g00030.1.am.mk, Zpz_sc00509.1.g00260.1.sm.mkhc, Zpz_sc01703.1.g00080.1.sm.mkhc, Zpz_sc01861.1.g00040.1.am.mk,
Zpz_sc00717.1.g00130.1.sm.mkhc, Zpz_sc00225.1.g00180.1.sm.mk, Zpz_sc00853.1.g00160.1.sm.mkhc, Zpz_sc05512.1.g00010.1.am.mk, Zpz_sc02385.1.g00050.1.am.mk, Zpz_sc00200.1.g00260.1.sm.mkhc, Zpz_sc00045.1.g00150.1.am.mk, Zpz_sc01292.1.g00070.1.am.mk, Zpz_sc00481.1.g00230.1.am.mkhc, Zpz_sc01190.1.g00020.1.sm.mkhc, Zpz_sc00476.1.g00050.1.sm.mkhc, Zpz_sc01637.1.g00150.1.am.mk, Zpz_sc01072.1.g00060.1.sm.mkhc, Zpz_sc00150.1.g00460.1.am.mk, Zpz_sc01146.1.g00220.1.am.mk, Zpz_sc02572.1.g00070.1.am.mk, Zpz_sc00088.1.g00280.1.sm.mk, Zpz_sc00138.1.g00050.1.am.mk, Zpz_sc00620.1.g00060.1.am.mk, Zpz_sc00124.1.g00680.1.sm.mkhc, Zpz_sc00669.1.g00080.1.am.mk, Zpz_sc00899.1.g00130.1.am.mk, Zpz_sc00318.1.g00230.1.am.mk, Zpz_sc00033.1.g00690.1.sm.mk, Zpz_sc01121.1.g00050.1.sm.mk
